Pyrimidine catabolism in Lachnospiraceae nov ERR1203950
Subsystem of AGORA2 Lachnospiraceae nov ERR1203950, a genome-scale metabolic model of Lachnospiraceae nov ERR1203950, version 2.01. It holds 6 reactions and 6 genes.
Reactions are grouped by the subsystem they have in other AGORA2 strains.

reaction | equation | compartment | EC | gene rule | PMID
Cytidine Deaminase | Cytidine + Water + proton => Ammonium + Uridine | cytoplasm | 3.5.4.5 | ERR1203950.contigs.RAST.CDS.2492 | -
Pyrimidine-Nucleoside Phosphorylase (Uracil) | hydrogenphosphate + Uridine <=> alpha-D-Ribose 1-phosphate + uracil | cytoplasm | 2.4.2.2, 2.4.2.3 | ERR1203950.contigs.RAST.CDS.2490 or ERR1203950.contigs.RAST.CDS.458 | -
DCMP Deaminase | dCMP + Water + proton <=> dUMP + Ammonium | cytoplasm | 3.5.4.12 | ERR1203950.contigs.RAST.CDS.3015 | -
Deoxycytidine Deaminase | Deoxycytidine + Water + proton => Deoxyuridine + Ammonium | cytoplasm | 3.5.4.5 | ERR1203950.contigs.RAST.CDS.2492 | -
DUTP Diphosphatase | dUTP + Water => dUMP + proton + Diphosphate | cytoplasm | 3.6.1.-, 3.6.1.23, 3.6.1.9 | ERR1203950.contigs.RAST.CDS.1743 | -
P1,P4-Bis(5-nucleosyl)-tetraphosphate nucleotidohydrolase | Water + P1,P4-Bis(5-uridyl) tetraphosphate; UppppU <=> 2 proton + UMP + UTP | cytoplasm | 3.6.1.17 | ERR1203950.contigs.RAST.CDS.2175 | -

Genes: ERR1203950.contigs.RAST.CDS.2492, ERR1203950.contigs.RAST.CDS.3015, ERR1203950.contigs.RAST.CDS.1743, ERR1203950.contigs.RAST.CDS.2490, ERR1203950.contigs.RAST.CDS.458, ERR1203950.contigs.RAST.CDS.2175